Organism: Sphingomonas populi. Proteins placed by automatic annotation (unreviewed entries).

Sub-pathway: 5,6,7,8-tetrahydrofolate from 7,8-dihydrofolate
Step 1 of 1: dihydrofolate reductase (EC 1.5.1.3). Genes: EWE75_11685 (A0A4Q6Y484)
  (6S)-5,6,7,8-tetrahydrofolate + NADP(+) = 7,8-dihydrofolate + NADPH + H(+) [RHEA:15009]

Not placed at a step:
Other members. Genes: folK (EWE75_21040, A0A4V2DCA4)

Pathway: tetrahydrofolate biosynthesis (cofactor biosynthesis) in Sphingomonas populi.
